Organism: Selaginella moellendorffii
Source: MapMan bin assignment (PLAZA 5.0)

Genes assigned to this bin (1):
- SMO351G0466

MapMan bin: Solute transport > carrier-mediated transport > MFS superfamily > DHA-1 family > metal chelator transporter (TCR)
Identifier: 24.2.2.2.2
Parent bin: Solute transport > carrier-mediated transport > MFS superfamily > DHA-1 family
